Pathway: Bacterial chemotaxis - Paracoccus tegillarcae
KEGG pathway paro02030
Organism: Paracoccus tegillarcae (Prokaryotes > Bacteria > Alphaproteobacteria > Paracoccus)
The steps and any description are KEGG's general ones. This genome's genes are matched to them by orthology.
Class: Cellular Processes > Cell motility

Interactions and regulation (reference wiring, genes placed by orthology):
  Key: -> activation, -| inhibition, => induced expression, =| repressed expression, --- binding, -+- dissociation, ..> indirect effect, -/- lost interaction, ... state change.
  the complex of CUV01_10470 [fliN] + CUV01_02075 [fliM] + CUV01_11875 [fliG] ..> the complex of motA + CUV01_04440 [motB]
  D-Ribose -> CUV01_05945 [rbsB]/CUV01_06080 [rbsB]

Genes:
  CUV01_05945: ABC transporter substrate-binding protein [K10439]
  CUV01_06080: sugar ABC transporter substrate-binding protein [K10439]
  CUV01_11875: flagellar motor switch protein FliG [K02410]
  CUV01_02075: hypothetical protein [K02416]
  CUV01_10470: hypothetical protein [K02417]
  motA (CUV01_10500): flagellar motor stator protein MotA [K02556]
  CUV01_04440: chemotaxis protein MotB [K02557]
